Organism: Qingshengfaniella alkalisoli. Proteins placed by automatic annotation (unreviewed entries).

Sub-pathway: L-homocysteine from S-adenosyl-L-homocysteine
Step 1 of 1: adenosylhomocysteinase (EC 3.13.2.1). Genes: ahcY (FPZ52_10260, A0A5B8J6J6)
  S-adenosyl-L-homocysteine + H2O = L-homocysteine + adenosine [RHEA:21708]

Pathway: L-homocysteine biosynthesis (amino-acid biosynthesis) in Qingshengfaniella alkalisoli.
